Organism: Xenopus tropicalis

Ligands in cell-cell communication lists:
- nrxn1: listed by ConnectomeDB2025; inferred from the human pair; PMID 20064387, 39394199
- nrxn2: listed by ConnectomeDB2025; inferred from the human pair; PMID 20064387
- nrxn3: listed by ConnectomeDB2025; inferred from the human pair; PMID 20064387

Receptor: ctnna2
Protein name: Catenin alpha-2